Organism: Flavobacterium supellecticarium. Proteins placed by automatic annotation (unreviewed entries).

Sub-pathway: L-lysine from L-alpha-aminoadipate (fungal route)
Step 3 of 3: saccharopine dehydrogenase (NAD(+), L-lysine-forming) (EC 1.5.1.7). Genes: E6C50_03615 (A0A4S4A4A6)
  L-saccharopine + NAD(+) + H2O = L-lysine + 2-oxoglutarate + NADH + H(+) [RHEA:12440]

Pathway: L-lysine biosynthesis via AAA pathway (amino-acid biosynthesis) in Flavobacterium supellecticarium.
